Lysine metabolism in Enterococcus massiliensis DSM 100308
Subsystem of AGORA2 Enterococcus massiliensis DSM 100308, a genome-scale metabolic model of Enterococcus massiliensis DSM 100308, version 2.01. It holds 9 reactions and 6 genes.

1. Acetyl-L,L-diaminopimelate aminotransferase, EC 2.6.1.-
   2-Oxoglutarate + N6-Acetyl-LL-2,6-diaminoheptanedioate <-> N Acetyl L 2 amino 6 oxopimelate + L-glutamate  (cytosol)
   Genes: BN1875_RS10560

2. N-acetyl-L,L-diaminopimelate deacetylase irreversible
   H2O + N6-Acetyl-LL-2,6-diaminoheptanedioate -> LL-2,6-Diaminoheptanedioate + Acetate  (cytosol)

3. diaminopimelate epimerase, EC 5.1.1.7
   LL-2,6-Diaminoheptanedioate <-> meso-2,6-Diaminoheptanedioate  (cytosol)
   Genes: BN1875_RS07345

4. diaminopimelate decarboxylase, EC 4.1.1.20
   meso-2,6-Diaminoheptanedioate + H+ -> CO2 + L-lysine  (cytosol)
   Genes: BN1875_RS07350

5. dihydrodipicolinate synthase, EC 4.3.3.7
   L-Aspartate 4-semialdehyde + Pyruvate -> 2,3-Dihydrodipicolinate + 2 H2O + H+  (cytosol)
   Genes: BN1875_RS07360

6. dihydrodipicolinate reductase (NADPH), EC 1.3.1.26
   2,3-Dihydrodipicolinate + H+ + NADPH -> NADP+ + 2,3,4,5-Tetrahydrodipicolinate  (cytosol)
   Genes: BN1875_RS07365

7. 2,3,4,5-Tetrahydrodipicolinate:NAD+ oxidoreductase
   NAD+ + 2,3,4,5-Tetrahydrodipicolinate <-> 2,3-Dihydrodipicolinate + H+ + NADH  (cytosol)
   Genes: BN1875_RS07365

8. L-2-Amino-6-oxopimelate conversion to 2,3,4,5-Tetrahydrodipicolinate (spontaneous)
   L-2-Amino-6-oxopimelate -> H2O + H+ + 2,3,4,5-Tetrahydrodipicolinate  (cytosol)

9. succinyl-diaminopimelate desuccinylase, EC 3.5.1.18
   H2O + N-Succinyl-LL-2,6-diaminoheptanedioate -> LL-2,6-Diaminoheptanedioate + Succinate  (cytosol)
   Genes: BN1875_RS08745

Genes: BN1875_RS10560, BN1875_RS07350, BN1875_RS07345, BN1875_RS07365, BN1875_RS07360, BN1875_RS08745